KBase model GCF_000147335.1: Propanoate metabolism
Organism: Gloeothece verrucosa PCC 7822
6 reactions and 6 genes.
The model file names no subsystems; reactions are grouped by the subsystem or pathway that their identifiers have in BiGG, VMH, KEGG or MetaCyc, so a group may be only a fragment of its pathway.

- CoA + 2-Oxobutyrate ⇌ Formate + Propionyl-CoA in the cytosol. propanoyl-CoA:formate C-propanoyltransferase (EC 2.3.1.-, 2.3.1.54), encoded by CYAN7822_RS10710 and CYAN7822_RS15240.
- ATP + CoA + Propionate ⇌ ADP + Phosphate + Propionyl-CoA in the cytosol. Propanoate:CoA ligase (ADP-forming) (EC 6.2.1.13), encoded by CYAN7822_RS05625 and CYAN7822_RS03695.
- Glycerone-phosphate → Phosphate + 2-Oxopropanal in the cytosol. glycerone-phosphate phosphate-lyase (methylglyoxal-forming) (EC 4.2.3.3), encoded by CYAN7822_RS27660.
- PPi + Propionyladenylate → ATP + Propionate in the cytosol. ATP:propanoate adenylyltransferase (EC 6.2.1.1, 6.2.1.17), encoded by CYAN7822_RS05625 and CYAN7822_RS03695.
- ATP + Propionate ⇌ ADP + Propionyl phosphate in the cytosol. ATP:propanoate phosphotransferase (EC 2.7.2.1, 2.7.2.15), encoded by CYAN7822_RS25550.
- CoA + Propionyladenylate → AMP + H+ + Propionyl-CoA in the cytosol. Propionyladenylate:CoA propionyltransferase (EC 6.2.1.1, 6.2.1.17), encoded by CYAN7822_RS05625 and CYAN7822_RS03695.

Genes: CYAN7822_RS10710, CYAN7822_RS15240, CYAN7822_RS27660, CYAN7822_RS05625, CYAN7822_RS03695, CYAN7822_RS25550